Pathway: Protein export - Oceanobacillus jeddahense
KEGG pathway ojd03060
Organism: Oceanobacillus jeddahense (Prokaryotes > Bacteria > Bacilli > Oceanobacillus)
Derived from the reference map by orthology, which does not show that the pathway is active here.
Only part of this genome's gene assignments is listed here.
Class: Genetic Information Processing > Folding, sorting and degradation

The protein export is the active transport of proteins from the cytoplasm to the exterior of the cell, or to the periplasmic compartment in Gram-negative bacteria. The sec dependent pathway is the general protein export system that transports newly synthesized proteins into or across the cell membrane. The translocation channel is formed from a conserved trimeric membrane protein complex, called the Sec61/SecY complex. The twin-arginine translocation (Tat) pathway is another protein transport system that transports folded proteins in bacteria, archaea, and chloroplasts. Many Tat systems comprise three functionally different membrane proteins, TatA, TatB, and TatC, but TatA and TatE seem to have overlapping functions, with TatA having by far the more important role.

Genes:
- secA (NP439_19175): preprotein translocase subunit SecA [K03070; EC 7.4.2.8]
- secE (NP439_00620): preprotein translocase subunit SecE [K03073]
- secG (NP439_18580): preprotein translocase subunit SecG [K03075]
- secY (NP439_00795): preprotein translocase subunit SecY [K03076]
- lepB (NP439_11360): signal peptidase I [K03100; EC 3.4.21.89]
- lepB (NP439_11390): signal peptidase I [K03100; EC 3.4.21.89]
- lepB (NP439_16055): signal peptidase I [K03100; EC 3.4.21.89]
- lepB (NP439_16775): signal peptidase I [K03100; EC 3.4.21.89]
- lspA (NP439_16325): signal peptidase II [K03101; EC 3.4.23.36]
- ffh (NP439_16090): signal recognition particle protein [K03106; EC 3.6.5.4]
- ftsY (NP439_16100): fused signal recognition particle receptor [K03110]
- tatA (NP439_07085): twin-arginine translocase TatA/TatE family subunit [K03116]
- tatC (NP439_13075): sec-independent protein translocase protein TatC [K03118]
- yajC (NP439_12210): preprotein translocase subunit YajC [K03210]
- yidC (NP439_24520): YidC/Oxa1 family membrane protein insertase [K03217]
- secDF (NP439_12230): SecD/SecF fusion protein [K12257]
